# Nucleotide excision repair - Phenylobacterium sp. NIBR 498073
KEGG pathway phey03420
Organism: Phenylobacterium sp. NIBR 498073 (Prokaryotes > Bacteria > Alphaproteobacteria > Phenylobacterium)
Derived from the reference map by orthology, which does not show that the pathway is active here.
Only part of this genome's gene assignments is listed here.
Class: Genetic Information Processing > Replication and repair

## Genes
  ligA (O4N75_09315): DNA ligase (NAD+) [K01972; EC 6.5.1.2]
  polA (O4N75_01490): DNA polymerase I [K02335; EC 2.7.7.7]
  uvrA (O4N75_10515): excinuclease ABC subunit A [K03701]
  uvrB (O4N75_07900): excinuclease ABC subunit B [K03702]
  uvrC (O4N75_06240): excinuclease ABC subunit C [K03703]
  mfd (O4N75_12265): transcription-repair coupling factor (superfamily II helicase) [K03723; EC 5.6.2.4]
